Organism: Tarenaya hassleriana
Source: MapMan bin assignment (PLAZA 5.0)

Subgroup 1 (94):
THA.LOC104798876, THA.LOC104799003, THA.LOC104799951, THA.LOC104800343, THA.LOC104800346, THA.LOC104800891, THA.LOC104800974, THA.LOC104801251, THA.LOC104801386, THA.LOC104801421, THA.LOC104801768, THA.LOC104801839, THA.LOC104802154, THA.LOC104802248, THA.LOC104802830, THA.LOC104802988, THA.LOC104803207, THA.LOC104803232, THA.LOC104803248, THA.LOC104803250, THA.LOC104803251, THA.LOC104803302, THA.LOC104803304, THA.LOC104803666, THA.LOC104804107,
THA.LOC104804197, THA.LOC104804228, THA.LOC104804242, THA.LOC104804328, THA.LOC104804348, THA.LOC104804691, THA.LOC104804992, THA.LOC104805225, THA.LOC104805539, THA.LOC104806854, THA.LOC104806906, THA.LOC104807120, THA.LOC104807267, THA.LOC104807300, THA.LOC104807371, THA.LOC104807470, THA.LOC104807508, THA.LOC104807546, THA.LOC104807778, THA.LOC104809203, THA.LOC104809255, THA.LOC104810652, THA.LOC104810660, THA.LOC104810699, THA.LOC104810916,
THA.LOC104812572, THA.LOC104812761, THA.LOC104813184, THA.LOC104813190, THA.LOC104813815, THA.LOC104814964, THA.LOC104815040, THA.LOC104815936, THA.LOC104816456, THA.LOC104816474, THA.LOC104816495, THA.LOC104816762, THA.LOC104817330, THA.LOC104817459, THA.LOC104818363, THA.LOC104818890, THA.LOC104819272, THA.LOC104819575, THA.LOC104819620, THA.LOC104819648, THA.LOC104819740, THA.LOC104819771, THA.LOC104819800, THA.LOC104820087, THA.LOC104820215,
THA.LOC104820972, THA.LOC104821606, THA.LOC104821675, THA.LOC104822533, THA.LOC104822612, THA.LOC104822719, THA.LOC104822852, THA.LOC104823694, THA.LOC104824045, THA.LOC104824201, THA.LOC104824361, THA.LOC104824380, THA.LOC104824391, THA.LOC104824465, THA.LOC104826197, THA.LOC104826470, THA.LOC104827146, THA.LOC104827669, THA.LOC104827731

Subgroup 2 (3):
THA.LOC104816199, THA.LOC104798429, THA.LOC104822569

Subgroup 3 (3):
THA.LOC104815040, THA.LOC104803666, THA.LOC104821818

TGA activity (14):
THA.LOC104799164, THA.LOC104799311, THA.LOC104799317, THA.LOC104800170, THA.LOC104803280, THA.LOC104808252, THA.LOC104809916, THA.LOC104816455, THA.LOC104818142, THA.LOC104818482, THA.LOC104821951, THA.LOC104824419, THA.LOC104826421, THA.LOC104826757

MapMan bin: RNA biosynthesis > transcriptional regulation > bZIP  transcription factor superfamily
Identifier: 15.5.4
Parent bin: RNA biosynthesis > transcriptional regulation
Child terms with annotated genes: RNA biosynthesis > transcriptional regulation > bZIP  transcription factor superfamily > transcription factor (bZIP) (94); RNA biosynthesis > transcriptional regulation > bZIP  transcription factor superfamily > transcription factor (DOG) (3); RNA biosynthesis > transcriptional regulation > bZIP  transcription factor superfamily > transcription factor (HY5) (3); RNA biosynthesis > transcriptional regulation > bZIP  transcription factor superfamily > TGA transcription factor activity (14)
